Lipoic acid metabolism - Yoonia algicola
KEGG pathway yag00785
Organism: Yoonia algicola (Prokaryotes > Bacteria > Alphaproteobacteria > Yoonia)
Projected from a reference pathway through KEGG orthologs, so not all of it need apply to this organism.
Only part of this genome's gene assignments is listed here.
Class: Metabolism > Metabolism of cofactors and vitamins

Lipoic acid biosynthesis, plants and bacteria, octanoyl-ACP => dihydrolipoyl-E2/H (module M00881, complete in this genome)
1. Octanoyl-[acp] => [Lipoyl-carrier protein E2]-N6-octanoyl-L-lysine. Octanoyl-[acp] + Lipoyl-carrier protein E2 <=> [Lipoyl-carrier protein E2]-N6-octanoyl-L-lysine + Acyl-carrier protein (R12427, EC 2.3.1.181). Catalysed by lipoyl(octanoyl) transferase: lipB (AABB28_02450).
2. [Lipoyl-carrier protein E2]-N6-octanoyl-L-lysine => Enzyme N6-(dihydrolipoyl)lysine. [Lipoyl-carrier protein E2]-N6-octanoyl-L-lysine + [Fe-S] cluster scaffold protein carrying a [4Fe-4S]2+ cluster + 2 S-Adenosyl-L-methionine + 2 Reduced [2Fe-2S] ferredoxin + 8 H+ <=> Enzyme N6-(dihydrolipoyl)lysine + [Fe-S] cluster scaffold protein + 2 Hydrogen sulfide + 4 Fe2+ + 2 L-Methionine + 2 5'-Deoxyadenosine + 2 Oxidized [2Fe-2S] ferredoxin (R12423, EC 2.8.1.8). Catalysed by lipoyl synthase: lipA (AABB28_05535).
3. From the substrate of step 1: Octanoyl-[acp] => [Glycine cleavage system H]-N6-octanoyl-L-lysine. Octanoyl-[acp] + Glycine cleavage system H <=> [Glycine cleavage system H]-N6-octanoyl-L-lysine + Acyl-carrier protein (R12428, EC 2.3.1.181). Catalysed by lipoyl(octanoyl) transferase: lipB.
4. [Glycine cleavage system H]-N6-octanoyl-L-lysine => Dihydrolipoylprotein. [Glycine cleavage system H]-N6-octanoyl-L-lysine + [Fe-S] cluster scaffold protein carrying a [4Fe-4S]2+ cluster + 2 S-Adenosyl-L-methionine + 2 Reduced [2Fe-2S] ferredoxin + 8 H+ <=> Dihydrolipoylprotein + [Fe-S] cluster scaffold protein + 2 Hydrogen sulfide + 4 Fe2+ + 2 L-Methionine + 2 5'-Deoxyadenosine + 2 Oxidized [2Fe-2S] ferredoxin (R12424, EC 2.8.1.8). Catalysed by lipoyl synthase: lipA.

Glycine cleavage system (module M00621, complete in this genome)
1. Glycine + Lipoylprotein <=> [Protein]-S8-aminomethyldihydrolipoyllysine + CO2 (R03425, EC 1.4.4.2). Catalysed by glycine cleavage system P protein (glycine dehydrogenase): gcvP (AABB28_04615); glycine cleavage system P protein (glycine dehydrogenase) subunit 1: gcvPA (AABB28_13450).
2. [Protein]-S8-aminomethyldihydrolipoyllysine + Tetrahydrofolate <=> Dihydrolipoylprotein + 5,10-Methylenetetrahydrofolate + Ammonia (R04125, EC 2.1.2.10). Catalysed by glycine cleavage system T protein (aminomethyltransferase): gcvT (AABB28_04605).
3. Dihydrolipoylprotein <=> Lipoylprotein. Dihydrolipoylprotein + NAD+ <=> Lipoylprotein + NADH + H+ (R03815, EC 1.8.1.4). Catalysed by dihydrolipoyl dehydrogenase: lpdA (AABB28_03425), lpdA (AABB28_07610), lpdA (AABB28_11455).
4. From the substrate of step 2: Glycine + Tetrahydrofolate => Ammonia + 5,10-Methylenetetrahydrofolate. Glycine + Tetrahydrofolate + NAD+ <=> 5,10-Methylenetetrahydrofolate + Ammonia + CO2 + NADH + H+ (R01221, EC 1.4.1.27). Catalysed by glycine cleavage system P protein (glycine dehydrogenase): gcvP; glycine cleavage system P protein (glycine dehydrogenase) subunit 1: gcvPA; dihydrolipoyl dehydrogenase: lpdA; glycine cleavage system T protein (aminomethyltransferase): gcvT; glycine cleavage system H protein: gcvH (AABB28_04610).

Further reactions
Pyruvate + Thiamin diphosphate => 2-(alpha-Hydroxyethyl)thiamine diphosphate. Pyruvate + Thiamin diphosphate <=> 2-(alpha-Hydroxyethyl)thiamine diphosphate + CO2 (R00014, EC 1.2.4.1). Catalysed by pyruvate dehydrogenase E1 component subunit alpha: pdhA (AABB28_06455).
2-(alpha-Hydroxyethyl)thiamine diphosphate + Enzyme N6-(lipoyl)lysine <=> [Dihydrolipoyllysine-residue acetyltransferase] S-acetyldihydrolipoyllysine + Thiamin diphosphate (R03270, EC 1.2.4.1). Catalysed by pyruvate dehydrogenase E1 component subunit alpha: pdhA.
Enzyme N6-(dihydrolipoyl)lysine <=> Enzyme N6-(lipoyl)lysine. Enzyme N6-(dihydrolipoyl)lysine + NAD+ <=> Enzyme N6-(lipoyl)lysine + NADH + H+ (R07618, EC 1.8.1.4). Catalysed by dihydrolipoyl dehydrogenase: lpdA.
[Dihydrolipoyllysine-residue succinyltransferase] S-glutaryldihydrolipoyllysine => Enzyme N6-(dihydrolipoyl)lysine + Glutaryl-CoA. Glutaryl-CoA + Enzyme N6-(dihydrolipoyl)lysine <=> CoA + [Dihydrolipoyllysine-residue succinyltransferase] S-glutaryldihydrolipoyllysine (R02571, EC 2.3.1.61). Catalysed by 2-oxoglutarate dehydrogenase E2 component (dihydrolipoamide succinyltransferase): odhB (AABB28_11440).
[Dihydrolipoyllysine-residue succinyltransferase] S-succinyldihydrolipoyllysine => Succinyl-CoA + Enzyme N6-(dihydrolipoyl)lysine. Succinyl-CoA + Enzyme N6-(dihydrolipoyl)lysine <=> CoA + [Dihydrolipoyllysine-residue succinyltransferase] S-succinyldihydrolipoyllysine (R02570, EC 2.3.1.61). Catalysed by 2-oxoglutarate dehydrogenase E2 component (dihydrolipoamide succinyltransferase): odhB.

Modules complete in this genome
Glycine cleavage system (M00621)
Lipoic acid biosynthesis, plants and bacteria, octanoyl-ACP => dihydrolipoyl-E2/H (M00881)
